# Sulfur metabolism - Chlorobaculum parvum
KEGG pathway cpc00920
Organism: Chlorobaculum parvum (Prokaryotes > Bacteria > Chlorobiota > Chlorobaculum)
Projected from a reference pathway through KEGG orthologs, so not all of it need apply to this organism.
Class: Metabolism > Energy metabolism

Sulfur is an essential element for life and the metabolism of organic sulfur compounds plays an important role in the global sulfur cycle. Sulfur occurs in various oxidation states ranging from +6 in sulfate to -2 in sulfide (H2S). Sulfate reduction can occur in both an energy consuming assimilatory pathway and an energy producing dissimilatory pathway. The assimilatory pathway, which is found in a wide range of organisms, produces reduced sulfur compounds for the biosynthesis of S-containing amino acids and does not lead to direct excretion of sulfide. In the dissimilatory pathway, which is restricted to obligatory anaerobic bacterial and archaeal lineages, sulfate (or sulfur) is the terminal electron acceptor of the respiratory chain producing large quantities of inorganic sulfide. Both pathways start from the activation of sulfate by reaction with ATP to form adenylyl sulfate (APS). In the assimilatory pathway APS is converted to 3'-phosphoadenylyl sulfate (PAPS) and then reduced to sulfite, and sulfite is further reduced to sulfide by the assimilatory sulfite reductase. In the dissimilatory pathway APS is directly reduced to sulfite, and sulfite is further reduced to sulfide by the dissimilatory sulfite reductase. The capacity for oxidation of sulfur is quite widespread among bacteria and archaea, comprising phototrophs and chemolithoautotrophs. The SOX (sulfur-oxidation) system is a well-known sulfur oxidation pathway and is found in both photosynthetic and non-photosynthetic sulfur-oxidizing bacteria. Green sulfur bacteria and purple sulfur bacteria carry out anoxygenic photosynthesis with reduced sulfur compounds such as sulfide and elemental sulfur, as well as thiosulfate (in some species with the SOX system), as the electron donor for photoautotrophic growth. In some chemolithoautotrophic sulfur oxidizers (such as Thiobacillus denitrificans), it has been suggested that dissimilatory sulfur reduction enzymes operate in the reverse direction, forming a sulfur oxidation pathway from sulfite to APS and then to sulfate.

Cysteine biosynthesis, serine => cysteine (module M00021, complete in this genome)
1. L-Serine => O-Acetyl-L-serine. L-Serine + Acetyl-CoA <=> O-Acetyl-L-serine + CoA (R00586, EC 2.3.1.30). Catalysed by serine O-acetyltransferase: Cpar_1356.
2. O-Acetyl-L-serine + Hydrogen sulfide => L-Cysteine. O-Acetyl-L-serine + Hydrogen sulfide <=> L-Cysteine + Acetate (R00897, EC 2.5.1.47). Catalysed by cysteine synthase: Cpar_0672.

Dissimilatory sulfate reduction, sulfate => H2S (module M00596, partly present)
1. Sulfate <=> Adenylyl sulfate. Reaction R00529. No gene is listed for this step.
2. Adenylyl sulfate <=> Sulfite. Reaction R08553. No gene is listed for this step.
3. Sulfite <=> Protein-trisulfide. Protein-trisulfide + NAD+ + 3 H2O <=> Protein dithiol + Sulfite + NADH + H+ (R00861, EC 1.8.1.22). Catalysed by dissimilatory sulfite reductase alpha subunit: Cpar_0028; dissimilatory sulfite reductase beta subunit: Cpar_0029; dissimilatory sulfite reductase flavoprotein subunit: Cpar_0030.
4. Protein-trisulfide <=> Hydrogen sulfide. Hydrogen sulfide + Protein dithiol + 2 p-Benzoquinone <=> Protein-trisulfide + 2 Hydroquinone (R13227, EC 1.8.5.10). Catalysed by [DsrC]-trisulfide reductase subunit M: Cpar_0033; [DsrC]-trisulfide reductase subunit K: Cpar_0034; [DsrC]-trisulfide reductase subunit J: Cpar_0035; [DsrC]-trisulfide reductase subunit O: Cpar_0036; [DsrC]-trisulfide reductase subunit P: Cpar_0037.

Further reactions
  Thiosulfate => Tetrathionate. 2 Thiosulfate + Decylubiquinone <=> Tetrathionate + Decylubiquinol (R07177, EC 1.8.5.2). Catalysed by thiosulfate dehydrogenase (quinone) large subunit: Cpar_1128.
  Thiosulfate => Sulfate. Thiosulfate + 5 H2O + 8 Ferricytochrome c <=> 2 Sulfate + 8 Ferrocytochrome c + 10 H+ (R10151). Catalysed by L-cysteine S-thiosulfotransferase: Cpar_1078; L-cysteine S-thiosulfotransferase: Cpar_1081; S-sulfosulfanyl-L-cysteine sulfohydrolase: Cpar_1076; sulfur-oxidizing protein SoxY: Cpar_1080; sulfur-oxidizing protein SoxZ: Cpar_1079.
  Hydrogen sulfide => Sulfur. Hydrogen sulfide + 2 Ferricytochrome c <=> Sulfur + 2 Ferrocytochrome c + 2 H+ (R09499, EC 1.8.2.3). Catalysed by sulfide dehydrogenase [flavocytochrome c] flavoprotein chain: Cpar_0010, Cpar_1082; cytochrome subunit of sulfide dehydrogenase: Cpar_0009.
  3'-Phosphoadenylyl sulfate => Adenylyl sulfate. 3'-Phosphoadenylyl sulfate + H2O <=> Adenylyl sulfate + Orthophosphate (R00508, EC 3.1.3.7). Catalysed by bifunctional oligoribonuclease and PAP phosphatase NrnA: Cpar_1122.
  O-Succinyl-L-homoserine + Hydrogen sulfide => Succinate + L-Homocysteine. O-Succinyl-L-homoserine + Hydrogen sulfide <=> L-Homocysteine + Succinate (R01288, EC 2.5.1.48). Catalysed by cystathionine gamma-synthase: Cpar_0673.
  Hydrogen sulfide => Polysulfide. n Hydrogen sulfide + n Quinone <=> Polysulfide + n Hydroquinone (R10152, EC 1.8.5.4). Catalysed by sulfide:quinone oxidoreductase: Cpar_0061, Cpar_0875, Cpar_1010, Cpar_1074.
  L-Homoserine => O-Succinyl-L-homoserine. Succinyl-CoA + L-Homoserine <=> CoA + O-Succinyl-L-homoserine (R01777, EC 2.3.1.46). Catalysed by homoserine O-acetyltransferase/O-succinyltransferase: Cpar_0622.
  Trithionate + HO- + NAD+ + 2 H2O <=> 3 HSO3- + NADH + H+ (R00295, EC 1.8.1.22). Catalysed by dissimilatory sulfite reductase alpha subunit: Cpar_0028; dissimilatory sulfite reductase beta subunit: Cpar_0029; dissimilatory sulfite reductase flavoprotein subunit: Cpar_0030.

Compounds on the reference map, across all species
Acetate; 3'-Phosphoadenylyl sulfate; Adenosine 3',5'-bisphosphate; Sulfate; L-Serine; Sulfur; Sulfite; L-Cysteine; L-Homocysteine; Adenylyl sulfate; L-Homoserine; Hydrogen sulfide; Thiosulfate; Cystathionine; O-Acetyl-L-serine; O-Acetyl-L-homoserine; O-Succinyl-L-homoserine; Trithionate

Modules complete in this genome
  Cysteine biosynthesis, serine => cysteine (M00021)
  Sulfur oxidation, SOX system, thiosulfate => sulfate (M00595)
  Sulfide oxidation, sulfide => sulfur (M00985)
